Regulon: ESE1 targets
Species: Arabidopsis thaliana
Database: PlantRegMap
Transcription factor gene: AT3G23220

Targets with a motif in open or footprinted chromatin (1683):
AT3G62620, AT5G49700, RIN1, AT2G44770, AT5G24880, PSAH-1, AT2G42240, AT4G01328, AT1G33350, AGD6, WPP1, AT3G51270, CLUB, PRMT3, SOS4, AT1G71460, AT5G54240, AT5G65445, AT2G20060, SKIP5, AT5G01200, AT3G19360, PRT1, AT5G25070, AT4G00895,
AT1G73550, AT3G13175, SINAT2, NRPB2, RAD54, WIN1, ZPR1, UP6, RAD23C, AT5G48240, AT1G79020, AT5G51960, AT3G17250, AT5G05550, VRN5, RAP2.9, AT1G65080, AT4G23500, AT5G19960, AT2G27505, AT5G55220, AT5G10625, LSM3A, AT5G01710, PRHA,
AT3G10030, CKB2, AT3G56120, AT1G28815, AT5G59060, MLH1, AT5G48200, SNRK2.3, AT1G55625, ATSUV3, cpHsc70-2, HIS1-3, AT5G24450, ELC, MGT4, AT4G09810, AT3G01920, AT5G57070, ERO2, FIB1, CDPK6, GC5, AT2G14255, AT5G21378, TDP1,
AT1G02960, SMO2-2, AT2G24360, AT5G08110, SWAP70, AT5G40530, AT3G22090, AT5G65615, AT2G48100, PGY1, ORC2, UBP17, HTB11, AT5G65880, AT5G11330, AT1G31150, AT5G65400, AT5G67290, AT1G34315, AT3G58660, AT3G48490, AT3G60960, AT5G65575, AT1G06210, CHX9,
AT1G69000, RAB1C, AT2G26030, RIE1, AT3G29310, AT3G26700, AT1G78990, AT5G64170, EMB2752, HDA08, DBP1, AT5G01780, FEI1, HMA3, AT2G38680, PTP1, AT3G09890, AT3G02760, ATMRK1, AT2G41190, AT3G49796, PDIL5-1, AT3G05858, AT3G03020, HAM2,
SUVH3, AT5G63370, CIPK17, AT3G21295, DIT2.1, AT3G62360, AT3G07480, AT1G53325, OTLD1, AT3G58140, AT1G07170, FBS4, AT1G26160, AT2G44940, AT1G54670, AT4G35380, AT2G46900, AT3G47830, AT4G00585, AT1G71850, AT1G09110, AT3G13440, AT5G56460, AT3G04854, Lhca6,
AT3G51980, AT1G43245, AT1G01453, OTP43, AT3G25716, TLP11, ATXR2, AT1G07119, AT1G20410, AT5G27730, AT1G76405, ISPF, AT1G05280, AT2G44410, AT2G28790, AT1G01100, AT5G38220, RPN12a, AT2G39000, AT4G27852, AT1G19960, AT5G47660, CBL3, AT1G24350, AT4G13720,
AT1G79080, AT1G14780, AT3G24506, AT5G47090, WTF9, AT2G28050, AT1G07830, AT3G19630, E12A11, AT4G29415, AT2G17030, AT5G62580, AT3G53690, AT1G02890, AT1G54680, AT3G15010, AT5G49555, emb2737, AT3G04350, CRF1, HIT1, AT5G62950, AT3G12880, AT1G72100, TET4,
AT1G18540, AT5G63000, AT3G13223, AT1G56180, OTC, ASA1, AT1G26330, AT1G53785, AT5G65120, MCM8, AT3G06125, RPSAb, AT3G48810, PP2-B1, REV7, AtPOT1b, AT1G12160, AT3G07300, AT1G12800, AT2G03240, AT4G13110, AT4G03298, EDA6, CLV1, AT5G46190,
AT3G13275, AT1G19025, AT2G34970, HSFA3, UBC32, AT2G35859, FUS5, SNX2b, AT1G22320, HDA9, AT5G42950, MIR848, AT4G25386, AT5G22280, PUX5, FBA4, AT3G12835, AT2G30362, AT2G22400, ACS10, AT5G01350, SBI1, TTN5, AT4G14145, AT3G47630,
LBD11, ABCB29, HIT3, PLA-I{beta]2, XDH2, HON4, AT1G29965, AT3G01980, AT1G14640, TIF3B1, AT3G54000, PP2-A7, AT2G45290, AT3G24200, AT3G15290, AT2G06000, AT5G17370, CBL, TAF15b, AT1G69300, AT1G72500, AT1G05350, RLP16, AT5G04885, AT2G04230,
AT1G01448, CINV1, PRMT10, ABR1, AT3G26580, GAUT3, AT2G21290, AT3G26630, AT1G16570, RIPK, SUS3, MSRA5, SOX, DHAR3, NMD3, GLCAK, AT1G70220, AT1G16445, AT3G14120, AT2G17020, AT5G06350, AT5G27970, AT5G01980, GPAT6, Cand6,
AT3G01820, AT5G65540, AT2G43460, AT1G30090, AT3G08520, AT3G45820, AT5G01970, AT2G05812, YLS8, AT1G28940, AT1G44960, AT1G79260, AT3G20710, AT5G02950, AT5G38520, KDTA, AT5G60963, AT4G19390, AT2G03470, AT4G02820, AT3G29300, UNE2, DIS1, HVA22H, SPX4,
AtSPO22, AT3G61010, NDP1, FMO GS-OX5, OPT4, SNM1, AT2G20920, ABCG43, SDHAF2, AT1G14310, XRN3, AT1G01940, AT1G20480, AT2G37310, AT1G53760, AT1G28540, EMB1687, AT3G23620, AT5G14850, WRKY25, FRO3, AT1G60080, AT5G08415, PPR40, AT3G61080,
AT5G33280, AT1G54310, AT3G18350, AT2G01070, AT2G44640, AT1G61770, AT1G34360, FRI, AT5G13760, AT3G25805, AT3G60320, AT3G04780, AT1G44920, AT5G66120, SPR1, PDE320, NDPK2, AT5G23520, P5CS1, SIP2, AT5G57150, RPL23AA, AT5G43245, AT3G16990, AT3G01060,
PPa4, DAA1, AT1G48230, AT5G63010, AT4G32960, AT5G14030, FRL1, AT3G24068, ARC3, XXT4, AT5G51140, SOS5, AT3G15356, BETA-OHASE 1, cICDH, AT3G44830, SK2, AT5G48835, AT3G57570, AT3G04560, AT1G29680, GIP1, AT1G56130, EXO70D3, PFL,
AT4G39150, AT4G23330, AT5G02850, AT5G09540, AT5G37340, AT3G22180, KCS4, SDN2, EIF3E, RALF23, AT4G11355, AT5G65490, AT1G67792, AT1G08032, PLC2, AT3G15351, SVL1, AT1G72570, AT1G52550, AT1G20550, EXO70D1, BS14A, AT2G20722, AT2G35040, AT1G32630,
AT5G57290, AT3G06180, p24beta2, GPT2, RHL2, AT3G26147, RS27A, MYC3, PAP15, AT3G29330, AT2G01060, AT5G66080, AT1G17665, ACS12, DIM1A, CDF1, AT1G59885, AT3G49410, AT1G11710, BLOS1, AT3G07760, AT3G44430, POR C, AGP17, AT1G18280,
BAM7, AT5G16235, AT1G73050, AT5G02280, AT1G17350, ATS1, AT1G73885, AT1G30800, RBP45B, AT4G20030, AT1G69430, AT2G44255, AT1G10720, AT1G31870, AT4G16141, AT1G32610, AT5G01712, AT3G57460, PAR2, AT2G44578, AT5G49040, AT2G32315, ACA11, AT4G02200, AT4G33905,
AT3G25660, AT4G38540, VIP3, AT3G27500, AT1G62181, AT1G01890, AT4G25680, AT4G39404, AT5G45490, AT3G58640, AT1G61700, AT1G57720, LINC1, PAB4, XXT5, AT3G62710, AT1G06840, AT1G06200, EX2, RMA3, AKR2, AT2G20784, AT1G74370, AT5G22340, AT2G40020,
MAP18, AT5G11760, Y14, AT3G10860, AT2G46160, NFXL2, GFA2, AT1G75210, TIM13, AT5G20740, AT1G33360, AT3G18620, AT1G14345, AT1G75200, YLMG2, AT2G01640, AT1G72090, KMS2, NF-YA6, AT5G32450, PME44, AT3G18230, SYP121, CIPK7, AT3G17640,
AT1G75810, UBC9, LINC3, AT1G49610, AT1G29320, HO4, Fes1C, AXS1, AT4G19985, E2F3, CPK5, ACC1, AT4G27660, ABCG42, OTP51, GDAP1, AT5G49560, AT1G10330, SLO1, AT4G15730, AT2G47310, AT1G03150, AT5G03350, EDA9, TOC75-III,
AT4G00990, ADR1-L1, EMB3129, AT3G11100, AT4G26230, AT3G12260, CUTA, RUS6, UCC2, AT3G01930, GRP23, AT2G39805, AT1G33290, AT3G49560, AT4G00305, AT3G58450, EMB2762, AT5G20790, TSA1, AT1G80550, AT3G54625, TEX1, PNM1, AT4G03460, AT4G19150,
AT5G05965, RANGAP1, AT1G55820, TBL30, AT2G35050, AT5G38990, MEF19, AT4G16915, AT2G31140, AT1G76590, MST1, AT5G37350, TGH, EYE, AMK2, AT4G35295, UMAMIT40, RCY1, AT1G15125, AT5G06120, PAL2, AT3G45830, AT5G58020, AT5G01175, PSB28,
AT5G03870, HVA22K, AT5G25754, AT1G32660, AT1G56220, ATE1, CPK30, AT5G65440, AT1G65950, CCC1, AT1G27480, AT2G44200, CUL1, SS4, AT2G33840, AT5G66860, AT5G50230, AT5G57565, MIR823, AT1G48580, AT1G07160, EMB3143, PUM1, AT5G56940, AT5G57080,
AT5G01910, AT3G59068, DL1E, RCAR3, AT3G14410, AT1G70150, AT1G50510, AT2G21720, IMS1, AT1G62970, maMYB, RLP50, AP1, ULT1, ALMT9, AT3G15251, MIR472, UCNL, AT3G18190, AT1G01930, MIR414, AT1G78915, BMY2, AT2G02440, UMAMIT42,
ARV1, AT3G62810, AT2G29679, AT3G50140, ERL2, BEH4, AT2G17360, ARP5, DMS11, AT4G01400, AT1G43860, AT3G51250, AT2G20635, AT4G27090, LACS6, AT2G01810, AT2G23070, PGSIP6, AT2G46230, AT4G35850, MTP11, AT1G48560, PK1, AT4G01200, AT1G20065,
AT1G72130, AT1G57850, AT5G67170, CER7, AT1G12150, AT2G21700, AT5G24500, AT3G44010, GLN1.3, G6PD5, AT4G25710, NF-YC11, AT2G29770, AT1G67170, AT5G20370, SDH2-3, AT5G63440, AT5G49840, AT1G55090, RPS28, PGPS2, AT4G36550, AT2G45530, AT4G18590, AT4G14310,
APPR6, AT1G31730, AT4G33355, HOS1, AT5G47180, APC7, GSTU13, RLK, AT3G04850, PIA1, AT2G19730, EMB93, AT2G43800, AT1G73875, AT3G55960, AT5G47030, PLS, AGL30, AT1G05840, AT3G51580, AT2G47844, AT1G08592, MED9, PAP2, CS26,
AT3G63390, AT3G48460, AT1G27210, MEE40, MGT7, AT3G11450, IDA, SETH3, AT5G35570, AT4G14805, AT4G28020, LBD41, emb2742, TIM44-1, IMD2, COS1, AT1G27420, AT1G19990, AT5G24593, AT1G68140, AT2G42920, AT2G19680, AT4G33060, EMP1, AT5G50460,
AT5G41850, RBL2, MEE50, AT1G17520, AT3G50880, SDG20, AT2G20330, AT5G12190, AT4G00893, AT5G07140, MEE15, ECR1, ENO1, ERF-1, AT1G61690, RPT5B, MED22B, AT3G22980, AT2G23118, AT5G11960, AT3G60300, MAP1D, AT2G26810, AT2G44195, AT5G18920,
AT5G64400, AT4G10740, AT2G44820, UBQ14, NIT4, ORP1A, INO80, CDSP32, AT1G20490, EIF2, AT4G19970, AT5G57890, AT2G05760, AT4G00590, AT1G14300, LHCB4.2, CYCP1;1, NOF1, AT1G23970, RIBA2, TAF12, CFM2, UGT71C3, HY5, AT1G23220,
HB20, AT3G07530, AT1G28760, AT1G10320, AFP2, AT3G06470, BZIP25, NHL8, AT2G18750, BPM4, ATIM, PIRL2, AT5G10650, AT4G34090, SMO1-2, AT1G24050, AT3G15280, AT1G23280, AT4G21720, AT2G37362, FHY1, AT1G02620, SD3, SAG20, SULA,
ADNT1, AT3G54250, NDB2, AT1G03140, VPS35A, ATGRIP, PDCB5, CPB, AT1G16210, AT4G26120, RAN3, AT2G19920, AT4G38225, CNX3, ELF4, AT2G36300, AT1G03250, AT4G01865, AT1G48950, UBP7, AT1G30910, AT2G04235, AT2G44420, AT1G76230, MAML-4,
SHOT1, ROS3, AT3G50790, AT1G71730, IRX14, NS1, AT2G19280, AT2G31981, AT2G40760, AT2G20723, SC35, CCR3, AT1G71140, AT2G33180, AT2G33735, AT2G03320, emb1974, RAP2.7, NRAMP6, AT5G10695, AT1G34150, AT3G12385, AT3G45770, AT2G44660, AT4G18580,
LGT9, MYB122, AT3G13740, NHL25, AT2G43990, AT3G13500, AT3G12870, AT1G34010, AT5G06330, AT1G16740, AT2G36053, AT5G42770, AT3G47530, AT1G04590, AT5G06360, AT2G28600, AT5G59945, AT5G26180, DTA4, AT2G44040, AT5G15880, SECE1, MYB77, EMB1303, AT4G14840,
AT5G02220, ATOEP16-2, AT2G03660, AT5G27650, AT2G18410, AT5G18790, AT1G64680, AT3G02650, AT5G41640, LSMT-L, AT3G04160, SPHK2, AT2G40095, AT3G24190, RHA1B, AT2G18400, ASN3, AT1G24040, AT1G04230, AT1G11630, AT1G34160, AT1G21000, AT2G42450, AT5G51770, AT5G67220,
AT3G06520, ACX2, AT3G61790, AT1G48550, AT1G08845, MIR777, AT1G34300, AT2G40316, AT3G46750, DEG15, ASHR2, AT3G23940, HAM1, AT1G71900, AT1G33330, AT1G30475, CIPK4, BTF3, AT3G27865, AT5G54860, AT5G42110, FIB2, AT1G74060, ENODL18, AT3G55160,
AT1G48640, AT1G74330, LYK5, AT5G24650, scpl50, EDA12, AT5G28262, AT5G15870, AT1G71740, AT3G56300, UBQ10, AT2G32170, AT2G35220, PKP-BETA1, ATP-PRT2, SIB1, AT1G31840, NF-YB13, AT1G07820, EDA41, NDL1, AT1G53330, AT4G01860, ELF4-L1, AT5G53440,
PEP, AT1G23070, APC3, AT2G20790, TOP3A, AT4G02940, TRX3, AT5G58410, AT5G51110, AT3G16760, AT1G21200, AT5G35580, AT1G18560, AT3G56570, AT3G52960, NUDX1, AT1G51370, AT3G03150, AT3G56830, AT5G41270, AT5G27390, PHR1, AT2G39300, AT5G55580, AT5G38212,
AT2G01920, AT3G58196, THY-2, AT5G02450, ATSIK, AT3G58180, AT1G27470, VPS15, AT4G25719, AT3G11460, AT5G60030, AT2G42720, AT4G36808, AT5G08660, AT3G45050, CPSF73-II, AT3G14075, AT3G25210, AT3G09580, AT5G66240, CMT2, AT1G44740, AT5G02870, Cand7, WRKY15,
LPA3, AT4G36000, AT2G41830, AGL26, AT2G43760, BRX, ATG10, AT1G32620, AT5G47930, PEX19-2, GLY2, AT1G73230, FRS5, AT3G62120, AT4G01023, CYCP4;1, AT3G14595, AT5G46030, EDA16, AT2G22530, IRX9-L, AT4G14190, CW7, AT3G01800, FER3,
AT3G01380, AT5G15175, AT3G63400, FRS1, ITPK1, AT5G01940, UKL3, AT5G61412, AT3G52130, LOH1, EXO84B, AT1G14990, AT3G26920, AT1G16000, AT1G27090, ALA1, AT3G29305, FLA13, AT5G04810, AT1G08710, LCL1, AT3G50230, AT3G09630, ADR1-L2, AT1G79075,
AMT1;1, BAG6, AT3G11470, ALG3, NMNAT, AT5G16220, LCV1, AT1G17330, PSAO, AT1G11125, AT2G25520, AT3G01313, CML37, AT1G08410, AT2G02400, AT3G49910, AT5G67411, AT-IE, AT4G11120, AT1G26660, NPX1, AT1G31410, APR2, AT4G37380, CAT9,
RHB1A, AT1G52750, LPD1, MORF6, AT2G23348, AT3G07055, AN, NRAMP1, ABO5, EXO70D2, AT5G19050, AT1G67300, ITPK4, AT1G49150, AT4G17760, SIGC, AT1G11640, AT4G21300, AT3G57440, ELP2, AT1G03570, AT1G72030, AT5G41650, AT3G24070, AT1G16650,
AT1G28280, AT2G43930, ELO3, AT4G18460, emb2411, emb2734, AT1G21350, TTG1, CKA3, ASHH1, FES1, AT3G25577, Mik, AT3G24040, ATL63, AT2G25640, AT5G65495, HEN2, AT1G58220, AT3G61160, AT1G12290, AT2G41760, PEX1, AT4G23885, HUB2,
AT2G19630, AT4G14920, GDPD5, CLE40, ARP6, AT3G22440, AT1G71470, AT3G60480, AtLEA4-1, AT3G57630, AT1G20420, AT3G05350, AT3G48800, TERT, AT1G04945, AT5G44710, AT4G17085, OVA1, PFK2, AT3G11640, AT2G16800, AT2G44730, AT1G14810, UCH1, rps15ab,
AT5G11340, AT2G23390, AT1G52220, AT2G05220, UGT85A4, Tic20-I, NAP7, AT4G22120, AT2G38330, AT2G37585, CXIP1, AT4G34910, CDT1, AT3G18410, AT5G62930, AT1G18680, AT2G21860, AT1G65070, CXE13, JAZ8, PRA1.G1, AT2G19270, AT2G44735, AT5G19300, AT1G64583,
ARFC1, BGLU46, SYP42, LFR, AT2G25740, AT5G24879, AT3G51265, DBR1, AT1G48210, AT1G03540, AT4G39838, PAB2, AT5G63520, TIM23-1, AT3G45030, AT5G17270, emb1513, AT4G24610, PUB23, AT4G28010, CSR1, ACR11, AT3G03610, PAP13, PP2-A15,
AT4G40050, AT1G56080, AT4G21580, AT2G43210, AT2G38480, AT3G47610, AT5G43870, AT2G43720, AT5G64180, AT1G33250, AT2G39975, AT5G53850, AT1G16630, PUB24, AT1G32650, NAC019, PPT1, AT3G19740, AT3G13700, AT3G05570, AT5G66540, GRF6, AT3G01360, AT1G31835, NRPA2,
AT1G23030, AT4G04614, ABCG32, EMB3147, AT1G07615, FTRA2, IDH-V, AT1G22860, AT5G23535, AT5G45790, AT3G58600, AT1G66900, AT2G15630, AT5G13590, CESA2, AT2G01710, AT3G24570, AT3G44190, PRORP2, AGP16, AT1G73940, RH1, RBP45A, AT5G52380, AT3G09730,
AT5G06670, AT2G44525, AT2G33140, AT2G23321, PIPK11, AT1G71350, LEJ1, AT5G58370, NBP35, AT2G25800, AT1G12020, AT1G32530, ORTHL, CRK24, AT4G26480, AT1G06002, AT1G77370, AT1G20691, CFIM-25, RPS14, AT4G15830, AT-HF, PUB49, AT3G45740, HEMC,
AT3G58110, AT5G02815, SRF6, AT2G46420, AT1G71370, PRMT1A, RPL24, NAGK, AT4G26225, AT4G13710, AT5G61880, AT2G43370, ABCI20, AT5G23130, ETP1, AT5G45700, AT1G14060, AT3G15260, RAD5, HSBP, AT3G61105, AT5G09445, RRG, EMB1789, ATL43,
MGP3, AT1G78840, FLA16, CER9, NF-YC1, AT2G32320, AT4G11300, AT1G02740, AT2G14247, AT2G32415, AT3G18950, AT5G10540, AT4G18465, PABN1, AT3G05250, AT1G63110, SYN1, AT5G10400, AT1G01830, SPL2, AT1G19485, AT3G06150, CID8, AT4G27100, AT1G53780,
AT4G38490, AT1G26470, AT5G48530, LON1, PQL3, AT5G18800, AT1G50380, AT1G06730, AT1G78265, AT1G07990, AT4G19010, AT1G13820, AT5G19025, PSAH2, AT5G56140, AT5G55855, AT2G40430, GEM, GOX2, EXP3, AT3G62370, REV3, RAE1, TAFII21, CPNIFS,
AT4G27050, AT5G07315, AT5G49900, AT4G23930, AT1G51310, AT1G61540, AT5G13780, AT4G35730, AT4G08580, AT1G44780, ATRAD17, HY2, AT5G02570, AT2G41650, AT4G26555, AT4G19865, PD1, MED6, AAE18, SEC15B, AT3G01790, AT3G61100, HVA22B, AT5G22320, HMGB5,
FtsHi1, NAF1, AAC2, BIOF, AT3G02390, HSF1, AT5G25752, AT5G04047, LBD4, SULTR4;2, AT1G49170, AT5G59850, AT3G02080, AT3G61260, NSN1, TAFII15, AT1G26460, AT4G25210, AT3G45040, AT5G05330, AT4G28180, AT5G53070, AT4G09012, AT4G15030, PRA1.E,
PFK6, AT1G73710, AT3G10680, AT5G06280, AT3G51180, AT1G15490, AT5G57567, AT2G21690, AT3G55780, AT1G20060, AT5G55620, AT4G33960, AT4G28362, AT2G37320, AT5G58450, AT5G03100, CYP71B21, AT1G02160, E1 ALPHA, AT2G39020, AT1G56085, STN8, AT3G16750, RPI2, AT2G43140,
AT5G65207, GAMMA-H2AX, RPS15AD, AT1G48200, AT2G28920, AT5G24130, TIC21, AT5G40520, NUC, AT5G25080, AT1G51650, AT1G11220, TSPO, ty2, MIR165a, AT3G58193, PHB2, AT1G13040, AT5G43680, SK20, AT5G26731, AT5G44290, AT3G62920, AT1G22882, AT4G13500,
AT2G14460, AT2G44198, AT5G15220, AT1G02750, AT5G52070, AT1G02816, AT3G23750, AT5G16860, RPB5E, AT1G23850, AT1G13030, AT3G62200, LSF1, PGSIP2, AT2G31018, AT1G03940, AT5G01670, DRB4, AT1G03650, RS2Z32, AT1G51580, AT5G25800, LSM1B, AT1G49140, AT2G44630,
AT5G18200, AT3G14920, TIFY10B, AT1G77480, AT3G51530, AT4G29410, RPS2, GLP5, HSC70-1, AT2G17705, AT2G43235, AT1G62422, c-NAD-MDH1, AT2G42230, AT5G41860, AT1G08390, AT3G02420, AT5G48040, AT5G44090, MAPR3, AT1G67160, HCEF1, AT1G56140, AT1G51550, AT5G27990,
AT1G23465, AT5G04520, FAMT, UPL1, AT1G52930, AT4G01330, AT5G03905, EIP9, GH9B18, AT3G09750, AT1G21770, AT5G40490, AT5G05450, AT4G10800, AT1G72020, PEX11E, WYR, AT2G03667, DRM2, AT5G44450, AT3G03100, MEE12, FHIT, AT3G25430, AT2G01300,
AT5G57345, PHT3;2, AT3G49100, AT1G79290, AT5G04050, AT4G18230, SKIP2, AIRP2, AT4G29560, AT5G48830, MEF29, AT1G70581, AT5G42440, PIMT2, AT1G55630, RAD23A, AT5G58490, AT3G46450, MEE4, AT4G28005, AT1G06720, MIR156h, LWD2, BIO2, AT5G41265,
RPL27AB, AT3G09410, SK21, AT5G19900, CAT5, AT1G12180, AT1G72530, AT1G62421, PRA1.F4, DI21, UDG4, AT2G40820, ENODL7, AT3G13277, AT3G11800, AT3G12390, AT5G36280, AT3G09720, NTRC, AT5G59070, CYCD3;3, NUDX25, AT3G54750, APX6, SAR1,
AT3G15200, AT3G58020, AT5G17847, AT5G58480, AT1G08400, AT4G05460, AQI, AT4G28430, AT3G09500, AT4G15955, AT5G17000, AT1G05720, AT1G51380, AT1G13910, AT5G07890, GCH, NAC2, AT2G03380, STR16, AT3G01316, OCT3, mtACP2, AT5G18040, ASG3, AT5G59020,
AT5G07135, PTB1, FIP2, HMGB2, HDA15, AT3G50800, AUG2, AT1G78790, AT3G59640, AT1G74456, STRS2, AT2G04540, AT4G10750, ATARD2, IRX14-L, AT3G22100, FLOT1, FRA1, AT3G55690, GPCR, AT1G75335, AT1G69070, AT4G19220, AT1G34110, AT3G52860,
AT5G64735, AT1G70590, AT4G30990, AT5G15190, AT5G62840, NIG, SAR3, AT1G68770, ZIP6, AT2G42650, NAC004, AT1G68568, AT4G27870, AT4G33467, AER, RS31a, AT5G08420, AT3G04600, AT1G16270, AT3G19520, AT5G16420, STV1, AT1G63350, FDM3, AT5G17360,
AT4G16900, UTR1, AT3G09680, AT1G27520, FdC2, AT1G33415, 2-Cys Prx B, AT1G35830
